beta-Alanine metabolism - Eubacterium sulci
KEGG pathway euu00410
Organism: Eubacterium sulci (Prokaryotes > Bacteria > Clostridia > unclassified Anaerovoracaceae)
Derived from the reference map by orthology, which does not show that the pathway is active here.
Class: Metabolism > Metabolism of other amino acids

## Reactions
* Propanoyl-CoA <=> Propenoyl-CoA. Electron-transferring flavoprotein + Propanoyl-CoA <=> Reduced electron-transferring flavoprotein + Propenoyl-CoA (R04432, EC 1.3.8.1). Catalysed by butyryl-CoA dehydrogenase: ADJ67_05570.
* L-Aspartate => beta-Alanine. L-Aspartate <=> beta-Alanine + CO2 (R00489, EC 4.1.1.15). Catalysed by glutamate decarboxylase: ADJ67_02320.
* 3-Aminopropanal => beta-Alanine. 3-Aminopropanal + NAD+ + H2O <=> beta-Alanine + NADH + H+ (R00904, EC 1.2.1.3). Catalysed by aldehyde dehydrogenase (NAD+): ADJ67_02120.
* 4-Aminobutyraldehyde => 4-Aminobutanoate. 4-Aminobutyraldehyde + NAD+ + H2O <=> 4-Aminobutanoate + NADH + H+ (R02549, EC 1.2.1.3). Catalysed by aldehyde dehydrogenase (NAD+): ADJ67_02120.
